Pathway: Biosynthesis of various plant secondary metabolites - Halobaculum magnesiiphilum
KEGG pathway hmp00999
Organism: Halobaculum magnesiiphilum (Prokaryotes > Archaea > Methanobacteriota > Halobaculum)
Derived from the reference map by orthology, which does not show that the pathway is active here.
Class: Metabolism > Biosynthesis of other secondary metabolites

Reactions
- L-Methionine => S-Adenosyl-L-methionine. Orthophosphate + Diphosphate + S-Adenosyl-L-methionine <=> ATP + L-Methionine + H2O (R00177, EC 2.5.1.6). Catalysed by S-adenosylmethionine synthetase: K6T50_04360.
- 3-Dehydroshikimate => 3,5-Dehydroshikimate. 3-Dehydroshikimate + NADP+ <=> 3,5-Dehydroshikimate + NADPH + H+ (R12885, EC 1.1.1.25). Catalysed by shikimate dehydrogenase: K6T50_10455.
